A KEGG organism pathway
Organism: Pseudomonas umsongensis (Prokaryotes > Bacteria > other Gammaproteobacteria > Pseudomonas)
Projected from a reference pathway through KEGG orthologs, so not all of it need apply to this organism.
Only part of this genome's gene assignments is listed here.

[Genes]
- petA (HGP31_26170): ubiquinol-cytochrome c reductase iron-sulfur subunit [K00411; EC 7.1.1.8]
- HGP31_04225: type III PLP-dependent enzyme [K01581; EC 4.1.1.17]
- speF (HGP31_09720): ornithine decarboxylase SpeF [K01581; EC 4.1.1.17]

This pathway is Efferocytosis - Pseudomonas umsongensis.
KEGG pathway pum04148
Class: Cellular Processes > Transport and catabolism
